Pathway: Ubiquinone and other terpenoid-quinone biosynthesis - Corynebacterium argentoratense
KEGG pathway caz00130
Organism: Corynebacterium argentoratense (Prokaryotes > Bacteria > Actinomycetota > Corynebacterium)
Projected from a reference pathway through KEGG orthologs, so not all of it need apply to this organism.
Class: Metabolism > Metabolism of cofactors and vitamins

## Menaquinone biosynthesis, chorismate (+ polyprenyl-PP) => menaquinol (module M00116, partly present)
(1) Chorismate <=> Isochorismate (R01717, EC 5.4.4.2). Catalysed by isochorismate synthase: CARG_04110.
(2) Isochorismate => 2-Succinyl-5-enolpyruvyl-6-hydroxy-3-cyclohexene-1-carboxylate. Isochorismate + 2-Oxoglutarate <=> 2-Succinyl-5-enolpyruvyl-6-hydroxy-3-cyclohexene-1-carboxylate + CO2 (R08165, EC 2.2.1.9). Catalysed by 2-succinyl-5-enolpyruvyl-6-hydroxy-3-cyclohexene-1-carboxylate synthase: CARG_01080.
(3) 2-Succinyl-5-enolpyruvyl-6-hydroxy-3-cyclohexene-1-carboxylate => (1R,6R)-6-Hydroxy-2-succinylcyclohexa-2,4-diene-1-carboxylate. Reaction R08166. No gene is listed for this step.
(4) (1R,6R)-6-Hydroxy-2-succinylcyclohexa-2,4-diene-1-carboxylate => 2-Succinylbenzoate. 2-Succinylbenzoate + H2O <=> (1R,6R)-6-Hydroxy-2-succinylcyclohexa-2,4-diene-1-carboxylate (R04031, EC 4.2.1.113). Catalysed by o-succinylbenzoate synthase: CARG_01075.
(5) 2-Succinylbenzoate => 2-Succinylbenzoyl-CoA. ATP + 2-Succinylbenzoate + CoA <=> AMP + Diphosphate + 2-Succinylbenzoyl-CoA (R04030, EC 6.2.1.26). Catalysed by o-succinylbenzoate---CoA ligase: CARG_01015.
(6) 2-Succinylbenzoyl-CoA <=> 1,4-Dihydroxy-2-naphthoyl-CoA. 2-Succinylbenzoyl-CoA <=> 1,4-Dihydroxy-2-naphthoyl-CoA + H2O (R07263, EC 4.1.3.36). Catalysed by naphthoate synthase: CARG_01070.
(7) 1,4-Dihydroxy-2-naphthoyl-CoA => 1,4-Dihydroxy-2-naphthoate. Reaction R07262. No gene is listed for this step.
(8) 1,4-Dihydroxy-2-naphthoate + all-trans-Polyprenyl diphosphate => Demethylmenaquinol. all-trans-Polyprenyl diphosphate + 1,4-Dihydroxy-2-naphthoate <=> Demethylmenaquinol + Diphosphate + CO2 (R10757, EC 2.5.1.74). Catalysed by 1,4-dihydroxy-2-naphthoate polyprenyltransferase: CARG_01005.
(9) Demethylmenaquinol => Menaquinol. Demethylmenaquinol + S-Adenosyl-L-methionine <=> Menaquinol + S-Adenosyl-L-homocysteine (R09736, EC 2.1.1.163). Catalysed by demethylmenaquinone methyltransferase / 2-methoxy-6-polyprenyl-1,4-benzoquinol methylase: CARG_01095.

## Further reactions
* 2-Methoxy-6-all-trans-polyprenyl-1,4-benzoquinol => 5-Methoxy-2-methyl-3-(all-trans-polyprenyl)benzene-1,4-diol. S-Adenosyl-L-methionine + 2-Methoxy-6-all-trans-polyprenyl-1,4-benzoquinol <=> S-Adenosyl-L-homocysteine + 5-Methoxy-2-methyl-3-(all-trans-polyprenyl)benzene-1,4-diol (R09737, EC 2.1.1.201). Catalysed by demethylmenaquinone methyltransferase / 2-methoxy-6-polyprenyl-1,4-benzoquinol methylase: CARG_01095.
* 2-Polyprenyl-6-methoxy-1,4-benzoquinone + S-Adenosyl-L-methionine <=> 2-Polyprenyl-3-methyl-6-methoxy-1,4-benzoquinone + S-Adenosyl-L-homocysteine (R08774). Catalysed by demethylmenaquinone methyltransferase / 2-methoxy-6-polyprenyl-1,4-benzoquinol methylase: CARG_01095.
